Central Metabolism in Hymenobacter psychrotolerans DSM 18569
Subsystem of EMBL GEMs Hymenobacter psychrotolerans DSM 18569, a genome-scale metabolic model of Hymenobacter psychrotolerans DSM 18569. It holds 4 reactions and 8 genes.
The model file names no subsystems; reactions are grouped by the subsystem or pathway that their identifiers have in BiGG, VMH, KEGG or MetaCyc, so a group may be only a fragment of its pathway.

- FAD + Glycerol 3-phosphate -> Dihydroxyacetone phosphate + FADH2 in the cytosol. Glycerol-3-phosphate dehydrogenase (FAD) (EC 1.1.99.5), encoded by WP_073286568.1.
- Myo-Inositol + NAD+ -> H+ + NADH + 2-Inosose in the cytosol. Inositol 2-dehydrogenase (EC 1.1.1.18), encoded by WP_073284595.1 or WP_084548908.1.
- Acetoacetate + Succinyl-CoA -> Acetoacetyl-CoA + Succinate in the cytosol. 3-oxoacid CoA-transferase (Succinyl-CoA: acetoacetate) (EC 2.8.3.5), encoded by WP_073283497.1 or WP_073283506.1 or (WP_073283497.1 and WP_073283506.1).
- Menaquinone 8 [cytosol] + Succinate [cytosol] + 2 H+ [periplasm] -> Fumarate [cytosol] + 2 H+ [cytosol] + Menaquinol 8 [cytosol]. Fumarate reductase / succinate dehydrogenase (irreversible) (periplasmic, membrane potential dissipating), encoded by WP_073283087.1 and WP_073283089.1 and WP_073283092.1.

Genes: WP_073283087.1, WP_073283089.1, WP_073283092.1, WP_073286568.1, WP_073284595.1, WP_084548908.1, WP_073283497.1, WP_073283506.1